Organism: Lophiostoma macrostomum CBS 122681. Proteins placed by automatic annotation (unreviewed entries).

Other members. Genes: K491DRAFT_707163 (A0A6A6STZ2), K491DRAFT_695863 (A0A6A6T020), K491DRAFT_726969 (A0A6A6T0M5), K491DRAFT_693836 (A0A6A6T423), K491DRAFT_599227 (A0A6A6T6D6), K491DRAFT_693241 (A0A6A6T944), K491DRAFT_715138 (A0A6A6TAQ5), K491DRAFT_714303 (A0A6A6TEB2), K491DRAFT_592145 (A0A6A6TFV1), K491DRAFT_592221 (A0A6A6TG91), K491DRAFT_676315 (A0A6A6THT6), K491DRAFT_688483 (A0A6A6TJU4), K491DRAFT_590263 (A0A6A6TKJ2), K491DRAFT_710323 (A0A6A6TR37), K491DRAFT_585460 (A0A6A6TSM4), K491DRAFT_584787 (A0A6A6TUP9)

Pathway: glycosylphosphatidylinositol-anchor biosynthesis (glycolipid biosynthesis) in Lophiostoma macrostomum CBS 122681.
